Organism: Zea mays. Proteins placed by automatic annotation (unreviewed entries).

Other members. Genes: B4F9F6, B6SV76, B6SW44, LOC101027113 (B6SYR8), B6SZ57, C0PLI4, LOC541983 (K7TH00), LOC103642073 (K7TNR6), LOC100384522 (A0A1D6JHP9), LOC103632539 (A0A804LFU6), LOC100191603 (A0A804M8H4), A0ACM8QHV3

Pathway: spermine degradation (amine and polyamine degradation) in Zea mays.
